Organism: Pelagibacterium halotolerans B2, genome GCF_000230555.1 (Alphaproteobacteria); 1 of 27 orthologous groups of one pathway present.

- PilF, Type IV pilus assembly pilotin PilF, contains TPR repeats (COG3063): KKY_RS10760 (WP_014131374.1, 585 aa)
Not found in this genome: EpsS (COG6003), FimT (COG4970), GspC (COG3031), GspD (COG1450), GspE (COG2804), GspF (COG1459), GspL (COG4972), GspM (COG3166), GspN (COG6001), GspO (COG1989), GspO (COG2165), GspS (COG6002), ComE (COG4796), PulJ (COG4795), PilO (COG3167), FimV (COG3170), PilA (COG4969), PilE (COG4968), PilJ (COG6004), PilT (COG2805), PilV (COG4967), PilW (COG4966), PilX (COG4726), PilY1 (COG3419), PilX2 (COG6006), PilY2 (COG6005)

Pathway or system: Type II secretion/Type IV pili.
